Organism: Anseongella ginsenosidimutans. Proteins placed by automatic annotation (unreviewed entries).

Sub-pathway: L-homocysteine from S-adenosyl-L-homocysteine
Step 1 of 1: adenosylhomocysteinase (EC 3.13.2.1). Genes: ahcY (EDD80_101653, A0A4R3L1Z1)
  S-adenosyl-L-homocysteine + H2O = L-homocysteine + adenosine [RHEA:21708]

Pathway: L-homocysteine biosynthesis (amino-acid biosynthesis) in Anseongella ginsenosidimutans.
